Cellulose degradation in Rhynchosporium secalis

Class: Glycan metabolism. Proteins placed by automatic annotation (unreviewed entries).

Other members. Genes: RSE6_01189 (A0A1E1LX64), RSE6_02922 (A0A1E1M1H4), RSE6_06813 (A0A1E1MB94), RSE6_07054 (A0A1E1MBX0), RSE6_07570 (A0A1E1MDA9), RSE6_07765 (A0A1E1MDT7), RSE6_10043 (A0A1E1MJD4)
